Pathway: Galactose metabolism - Henckelia pumila
KEGG pathway hpum00052
Organism: Henckelia pumila (Eukaryotes > Plants > Eudicots > African violet family)
The steps and any description are KEGG's general ones. This genome's genes are matched to them by orthology.
Only part of this genome's gene assignments is listed here.
Class: Metabolism > Carbohydrate metabolism

Galactose degradation, Leloir pathway, galactose => alpha-D-glucose-1P (module M00632, partly present)
(1) D-Galactose <=> alpha-D-Galactose (R10619, EC 5.1.3.3). Catalysed by aldose 1-epimerase: 140881714.
(2) alpha-D-Galactose => alpha-D-Galactose 1-phosphate. Reaction R01092.
(3) alpha-D-Galactose 1-phosphate + UDP-glucose <=> UDP-alpha-D-galactose + D-Glucose 1-phosphate. Reaction R00955.
(4) UDP-alpha-D-galactose <=> UDP-glucose. UDP-glucose <=> UDP-alpha-D-galactose (R00291, EC 5.1.3.2). Catalysed by UDP-glucose 4-epimerase: 140872749.

Further reactions
alpha-D-Galactose 1-phosphate <=> UDP-alpha-D-galactose. UTP + alpha-D-Galactose 1-phosphate <=> Diphosphate + UDP-alpha-D-galactose (R00502, EC 2.7.7.64). Catalysed by UDP-sugar pyrophosphorylase: 140882278.
Lactose => alpha-D-Glucose + D-Galactose. Lactose + H2O <=> alpha-D-Glucose + D-Galactose (R01678, EC 3.2.1.23). Catalysed by beta-galactosidase: 140886123.
alpha-D-Glucose <=> alpha-D-Glucose 6-phosphate. ATP + alpha-D-Glucose <=> ADP + alpha-D-Glucose 6-phosphate (R01786, EC 2.7.1.1). Catalysed by hexokinase: 140862280.
Galactan => D-Galactose. Galactan + H2O <=> D-Galactose + Galactan (R01105, EC 3.2.1.23). Catalysed by beta-galactosidase: 140886123.
UDP-alpha-D-galactose => alpha-D-Galactosyl-(1->3)-1D-myo-inositol. UDP-alpha-D-galactose + myo-Inositol <=> UDP + alpha-D-Galactosyl-(1->3)-1D-myo-inositol (R01192, EC 2.4.1.123). Catalysed by inositol 3-alpha-galactosyltransferase: 140872359, 140873463.
D-Glucose 1-phosphate <=> UDP-glucose. UTP + D-Glucose 1-phosphate <=> Diphosphate + UDP-glucose (R00289, EC 2.7.7.64, 2.7.7.9). Catalysed by UTP--glucose-1-phosphate uridylyltransferase: 140886158; UDP-sugar pyrophosphorylase: 140882278.
